EMBL GEMs Thalassospira alkalitolerans JCM 18968: Exchange and demand reactions
Organism: Thalassospira alkalitolerans JCM 18968
176 reactions.

Boundary reactions, extracellular space, both ways: D-Glucose; H2O; 2',3'-Cyclic AMP; 2',3'-Cyclic CMP; 2',3'-Cyclic GMP; 2',3'-Cyclic UMP; H+; 2-Phosphoglycolate; L-Leucine; 3'-AMP; 3'-cmp; 3'-GMP; 3 Hydroxyphenylacetic acid; 3'-UMP; 4-Hydroxybenzaldehyde; 4-Hydroxybenzoate; L-Alanine; Chloride; L-Arabinose; Acetoacetate; Acetaldehyde; Acetate; Choline; Phosphate; Adenosine; Ammonium; Agmatine; 2-Oxoglutarate; L-Malate; L-Cysteine; D-Alanine; L-Glutamine; Glycine; L-Serine; L-Threonine; Cys-Gly; Maltose; D Arabinose; Fe3+; L-Lysine; L-Aspartate; Arsenite; Arsenate; Potassium; L-Proline; Methanol; R R 2 3 Butanediol; Butyrate (n-C4:0); Benzaldehyde; Benzoate; Calcium; Catechol; Choline sulfate; Citrate; Magnesium; Mn2+; Co2+; Zinc; Succinate; Formate; Oxalate; CO2; P-Cresol; Cu2+; O2; L-Glutamate; Cytidine; Diacetyl; Decanoate (n-C10:0); Dodecanoate (n-C12:0); D-Lactate; Dimethyl sulfide; Dimethyl sulfoxide; Deoxyribose; D-Serine; 1-deoxy-D-xylulose; Phosphoethanolamine KDO(2)-lipid (A); D-Galacturonate; Hexadecanoate (n-C16:0); Hexadecenoate (n-C16:1); Octadecanoate (n-C18:0); Octadecenoate (n-C18:1); Tetradecanoate (n-C14:0); Ethanolamine; Ethanol; H2; Fe2+; Enterochelin; Folate; D-Fructose; Fumarate; Sn-Glycero-3-phosphocholine; Sn-Glycero-3-phospho-1-inositol; Glycerophosphoserine; L-Galactonate; D-Galactonate; D Galactarate; D-Galactarate; Reduced glutathione; D-Gluconate; D-Glucuronate; Glycerol 3-phosphate; Glycine betaine; Glycerol 2-phosphate; Glycolate; Glycerol; 4-Amino-4-deoxy-L-arabinose modified core oligosaccharide lipid A (G. metallireducens, variant 1); Guanosine; Guanine; Hydrogen sulfide; Hexanesulfonate; L-Histidine; 4-Hydroxyphenylacetate; Hypoxanthine; Taurine; Isobutyrate; L-Isoleucine; Myo-Inositol; KDO(2)-lipid IV(A); Alpha L Arabinan; Lactose; L-Lactate; Maltoheptaose; Two linked disacharide pentapeptide murein units (uncrosslinked, middle of chain); Two disacharide linked murein units, pentapeptide crosslinked tetrapeptide (A2pm->D-ala) (middle of chain); Three disacharide linked murein units (pentapeptide crosslinked tetrapeptide (A2pm->D-ala) tetrapeptide corsslinked tetrapeptide (A2pm->D-ala)) (middle of chain); Two disacharide linked murein units, tetrapeptide corsslinked tetrapeptide (A2pm->D-ala) (middle of chain); Three disacharide linked murein units (tetrapeptide crosslinked tetrapeptide (A2pm->D-ala) & tetrapeptide corsslinked tetrapeptide (A2pm->D-ala)) (middle of chain); Two linked disacharide pentapeptide and tetrapeptide murein units (uncrosslinked, middle of chain); Two linked disacharide tetrapeptide murein units (uncrosslinked, middle of chain); Two linked disacharide tetrapeptide and tripeptide murein units (uncrosslinked, middle of chain); Two linked disacharide pentapeptide and tripeptide murein units (uncrosslinked, middle of chain); L-Methionine; Molybdate; Undecaprenyl diphosphate; Methanesulfonate; Nitrous oxide; NMN; Nitrite; N Ribosylnicotinamide C11H15N2O5; Nitrate; Nitric oxide; Octanoate (n-C8:0); Phenylacetic acid; Propionate (n-C3:0); Phenylpropanoate; L-Prolinylglycine; Putrescine; Pyruvate; Sulfate.

Boundary reactions, extracellular space, both ways: L-Valine; Ribitol; Spermidine; D-Ribose; Salmochelin-S4; D-Sorbitol; Shikimate; Sulfite; Sulfur; D-tartrate; Thiamin; Toluene; Trehalose; Thiosulfate; Tetradecenoate (n-C14:1); Undecaprenyl phosphate; Vanillin; Vanillate; D-Xylose.

Boundary reactions, cytosol, leaves the system: 2-Octaprenyl-6-hydroxyphenol; 4-Hydroxy-benzyl alcohol; 5'-deoxyribose; Heme O; Lipoate (protein bound); Molybdate; Siroheme.